MapMan bin: Photosynthesis > photophosphorylation > linear electron flow > ferredoxin electron carrier activities > non-NADP-reduction-targeted ferredoxin (FdC)
Species: Allium sativum
Database: MapMan bin assignment (PLAZA 5.0)
Identifier: 1.1.5.1.2
Parent bin: Photosynthesis > photophosphorylation > linear electron flow > ferredoxin electron carrier activities

Genes assigned to this bin (1):
- Asa4G04648
